KBase model GCF_001191005.1: Riboflavin metabolism
Organism: Massilia sp. NR 4-1
9 reactions and 7 genes.
The model file names no subsystems; reactions are grouped by the subsystem or pathway that their identifiers have in BiGG, VMH, KEGG or MetaCyc, so a group may be only a fragment of its pathway.

1. D-ribulose 5-phosphate formate-lyase (L-3,4-dihydroxybutan-2-one 4-phosphate-forming) (rxn05040_c0), EC 4.1.99.12
   D-Ribulose5-phosphate → Formate + H+ + 3-4-dihydroxy-2-butanone4-phosphate  (cytosol)
   Genes: ACZ75_RS01055 and ACZ75_RS10580 and ACZ75_RS00755
   KEGG R07281

2. 5-amino-6-(D-ribitylamino)uracil butanedionetransferase (rxn03080_c0), EC 2.5.1.78
   4--1-D-Ribitylamino-5-aminouracil + 3-4-dihydroxy-2-butanone4-phosphate ⇌ 2 H2O + Phosphate + H+ + 6-7-Dimethyl-8--1-D-ribityllumazine  (cytosol)
   Genes: ACZ75_RS10575
   KEGG R04457

3. 6,7-Dimethyl-8-(1-D-ribityl)lumazine:6,7-dimethyl-8-(1-D-ribityl)lumazine 2,3-butanediyltransferase (rxn00048_c0), EC 2.5.1.9
   H+ + 2 6-7-Dimethyl-8--1-D-ribityllumazine → Riboflavin + 4--1-D-Ribitylamino-5-aminouracil  (cytosol)
   Genes: ACZ75_RS10605
   KEGG R00066

4. ATP:riboflavin 5'-phosphotransferase (rxn00392_c0), EC 2.7.1.26
   ATP + Riboflavin ⇌ ADP + FMN + H+  (cytosol)
   Genes: ACZ75_RS24875
   KEGG R00549

5. ATP:FMN adenylyltransferase (rxn00122_c0), EC 2.7.7.2
   ATP + FMN → PPi + FAD  (cytosol)
   Genes: ACZ75_RS24875
   KEGG R00161

6. GTP 7,8-8,9-dihydrolase (diphosphate-forming) (rxn00300_c0), EC 3.5.4.25
   3 H2O + GTP → PPi + Formate + 3 H+ + 2,5-Diamino-6-(5'-phosphoribosylamino)-4-pyrimidineone  (cytosol)
   Genes: ACZ75_RS10580 and ACZ75_RS00755
   KEGG R00425

7. 2,5-Diamino-6-hydroxy-4-(5-phosphoribosylamino)-pyrimidine 2-aminohydrolase (rxn02475_c0), EC 3.5.4.26
   H2O + H+ + 2,5-Diamino-6-(5'-phosphoribosylamino)-4-pyrimidineone → NH3 + 5-Amino-6--5-phosphoribosylaminouracil  (cytosol)
   Genes: ACZ75_RS10610
   KEGG R03459

8. 5-amino-6-(5-phosphoribitylamino)uracil:NADP+ 1'-oxidoreductase (rxn02474_c0), EC 1.1.1.193
   NADP + 5-Amino-6--5-phosphoribitylaminouracil ⇌ NADPH + H+ + 5-Amino-6--5-phosphoribosylaminouracil  (cytosol)
   Genes: ACZ75_RS10610
   KEGG R03458

9. pyrimidine phosphatase (rxn05039_c0), EC 3.1.3.-, 3.1.3.104
   H2O + 5-Amino-6--5-phosphoribitylaminouracil → Phosphate + 4--1-D-Ribitylamino-5-aminouracil  (cytosol)
   KEGG R07280